CTP biosynthesis via de novo pathway in Thermobacillus composti KWC4

Class: Pyrimidine metabolism. Proteins placed by automatic annotation (unreviewed entries).

Sub-pathway: UDP from UMP (UMPK route)
Step 1 of 1: UMP kinase (EC 2.7.4.22). Genes: pyrH (Theco_2069, L0EES4)
  UMP + ATP = UDP + ADP [RHEA:24400]

Sub-pathway: CTP from UDP
Step 2 of 2: CTP synthase (glutamine hydrolyzing) (EC 6.3.4.2). Genes: pyrG (Theco_3542, L0EJY8)
  UTP + L-glutamine + ATP + H2O = CTP + L-glutamate + ADP + phosphate + 2 H(+) [RHEA:26426]
  UTP + NH4(+) + ATP = CTP + ADP + phosphate + 2 H(+) [RHEA:16597]
  L-glutamine + H2O = L-glutamate + NH4(+) [RHEA:15889]
